Organism: Citrus clementina
Source: MapMan bin assignment (PLAZA 5.0)

Genes assigned to this bin (3):
- LOC18051129 (tyrosine-specific transport protein)
- LOC18046233 (tyrosine-specific transport protein)
- LOC18044951 (tyrosine-specific transport protein 2)

MapMan bin: Solute transport > carrier-mediated transport > APC superfamily > aromatic amino acid transporter (HAAAP)
Identifier: 24.2.3.8
Parent bin: Solute transport > carrier-mediated transport > APC superfamily
